Type II secretion/Type IV pili in Periweissella cryptocerci 26KH-42

Genome GCF_004358325.1 (Bacilli); 2 of 27 orthologous groups present.

- GspE, Type II secretion system/type IV pilus assembly ATPase GspE/PulE/PilB (COG2804): EQG49_RS02555 (WP_133362504.1, 326 aa)
- GspF, Type II secretion system/type IV pilus membrane platform protein GspF/PulF/PilC (COG1459): EQG49_RS02550 (WP_165964735.1, 349 aa)
Not found in this genome: EpsS (COG6003), FimT (COG4970), GspC (COG3031), GspD (COG1450), GspL (COG4972), GspM (COG3166), GspN (COG6001), GspO (COG1989), GspO (COG2165), GspS (COG6002), ComE (COG4796), PulJ (COG4795), PilO (COG3167), FimV (COG3170), PilA (COG4969), PilE (COG4968), PilF (COG3063), PilJ (COG6004), PilT (COG2805), PilV (COG4967), PilW (COG4966), PilX (COG4726), PilY1 (COG3419), PilX2 (COG6006), PilY2 (COG6005)
